GMP biosynthesis in Takifugu rubripes

Class: Purine metabolism. Proteins placed by automatic annotation (unreviewed entries).

Sub-pathway: GMP from XMP (L-Gln route)
Step 1 of 1: GMP synthase (glutamine-hydrolyzing) (EC 6.3.5.2). Genes: gmps (H2SR88)
  XMP + L-glutamine + ATP + H2O = GMP + L-glutamate + AMP + diphosphate + 2 H(+) [RHEA:11680]

Not placed at a step:
Other members. Genes: gmps (A0A674MYU0)
